Nitrotoluene degradation in Klebsiella africana
Subsystem of 2489010.4 (emmamglass/ProbioticsAndWomensHealth), a genome-scale metabolic model of Klebsiella africana. It holds 4 reactions and 5 genes.
The model file names no subsystems; reactions are grouped by the subsystem or pathway that their identifiers have in BiGG, VMH, KEGG or MetaCyc, so a group may be only a fragment of its pathway.
The model names genes by KEGG entries, such as mfj:MFLOJ_40720. These are probably homologs, not this organism's own genes.

1. acetyl-CoA:2,4-diamino-6-nitrotoluene N-acetyltransferase, EC 2.3.1.5
   2,4-Diamino-6-nitrotoluene + Acetyl-CoA => 4-Acetamido-2-amino-6-nitrotoluene + CoA  (cytosol)
   Genes: mfj:MFLOJ_40720

2. rxn07804, EC 1.-.-.-
   Trinitrotoluene + 2 NADPH + 2 H+ <=> 4-Hydroxylamino-2,6-dinitrotoluene + H2O + 2 NADP  (cytosol)
   Genes: kpe:KPK_4032 or kqv:B8P98_12545 or pmeg:FNZ07_14645 or kpr:KPR_3702

3. rxn07807, EC 1.-.-.-
   2 NADH + 2 H+ + Trinitrotoluene <=> H2O + 2 NAD + 4-Hydroxylamino-2,6-dinitrotoluene  (cytosol)
   Genes: kpe:KPK_4032 or kqv:B8P98_12545 or pmeg:FNZ07_14645 or kpr:KPR_3702

4. rxn07832, EC 1.-.-.-
   2 NADH + 2 H+ + Trinitrotoluene <=> 2-Hydroxylamino-4,6-dinitrotoluene + H2O + 2 NAD  (cytosol)
   Genes: kpe:KPK_4032 or kqv:B8P98_12545 or pmeg:FNZ07_14645 or kpr:KPR_3702

Genes: mfj:MFLOJ_40720, kpe:KPK_4032, kqv:B8P98_12545, pmeg:FNZ07_14645, kpr:KPR_3702